L-arginine biosynthesis in Pyrobaculum arsenaticum

Class: Amino-acid biosynthesis. Proteins placed by automatic annotation (unreviewed entries).

Sub-pathway: carbamoyl phosphate from bicarbonate
Step 1 of 1: carbamoyl-phosphate synthase (glutamine-hydrolyzing) (EC 6.3.5.5). Genes: carA (HC235_07315, A0A7L4PAW3)
  hydrogencarbonate + L-glutamine + 2 ATP + H2O = carbamoyl phosphate + L-glutamate + 2 ADP + phosphate + 2 H(+) [RHEA:18633]
  L-glutamine + H2O = L-glutamate + NH4(+) [RHEA:15889]
Step 1 of 1: carbamoyl-phosphate synthase (glutamine-hydrolyzing) (EC 6.3.5.5); carbamoyl-phosphate synthase (ammonia) (EC 6.3.4.16). Genes: carB (HC235_07320, A0A7L4P9V1)
  hydrogencarbonate + L-glutamine + 2 ATP + H2O = carbamoyl phosphate + L-glutamate + 2 ADP + phosphate + 2 H(+) [RHEA:18633]
  hydrogencarbonate + NH4(+) + 2 ATP = carbamoyl phosphate + 2 ADP + phosphate + 2 H(+) [RHEA:18029]

Sub-pathway: L-arginine from L-ornithine and carbamoyl phosphate
Step 2 of 3: argininosuccinate synthase (EC 6.3.4.5). Genes: argG (HC235_00750, A0A7L4P6P6)
  L-citrulline + L-aspartate + ATP = 2-(N(omega)-L-arginino)succinate + AMP + diphosphate + H(+) [RHEA:10932]
Step 3 of 3: argininosuccinate lyase (EC 4.3.2.1). Genes: argH (HC235_00740, A0A7L4P8P3)
  2-(N(omega)-L-arginino)succinate = fumarate + L-arginine [RHEA:24020]

Not placed at a step:
Member: [amino group carrier protein]-lysine hydrolase (EC 3.5.1.130); [amino group carrier protein]-ornithine hydrolase (EC 3.5.1.132). Genes: lysK (HC235_01200, A0A7L4P9Q7)
  [amino-group carrier protein]-C-terminal-gamma-(L-lysyl)-L-glutamate + H2O = [amino-group carrier protein]-C-terminal-L-glutamate + L-lysine [RHEA:48684]
  [amino-group carrier protein]-C-terminal-gamma-(L-ornithyl)-L-glutamate + H2O = [amino-group carrier protein]-C-terminal-L-glutamate + L-ornithine [RHEA:52676]
Member: [amino-group carrier protein]-L-glutamate 6-kinase (EC 2.7.2.19); [amino-group carrier protein]-L-2-aminoadipate 6-kinase (EC 2.7.2.17). Genes: lysZ (HC235_00760, A0A7L4P731)
  [amino-group carrier protein]-C-terminal-gamma-(L-glutamyl)-L-glutamate + ATP = [amino-group carrier protein]-C-terminal-gamma-(5-phospho-L-glutamyl)-L-glutamate + ADP [RHEA:52632]
  [amino-group carrier protein]-C-terminal-N-(1,4-dicarboxybutan-1-yl)-L-glutamine + ATP = [amino-group carrier protein]-C-terminal-N-(1-carboxy-5-phosphooxy-5-oxopentan-1-yl)-L-glutamine + ADP [RHEA:41944]
Member: [amino-group carrier protein]-5-phospho-L-glutamate reductase (EC 1.2.1.106); [amino-group carrier protein]-6-phospho-L-2-aminoadipate reductase (EC 1.2.1.103). Genes: lysY (HC235_00765, A0A7L4P5M0)
  [amino-group carrier protein]-C-terminal-gamma-(L-glutamyl-5-semialdehyde)-L-glutamate + phosphate + NADP(+) = [amino-group carrier protein]-C-terminal-gamma-(5-phospho-L-glutamyl)-L-glutamate + NADPH + H(+) [RHEA:52668]
  [amino-group carrier protein]-C-terminal-N-(1-carboxy-5-oxopentan-1-yl)-L-glutamine + phosphate + NADP(+) = [amino-group carrier protein]-C-terminal-N-(1-carboxy-5-phosphooxy-5-oxopentan-1-yl)-L-glutamine + NADPH + H(+) [RHEA:41948]
Member: [amino-group carrier protein]-gamma-(L-ornithyl)-L-glutamate aminotransferase (EC 2.6.1.124); [amino group carrier protein]-gamma-(L-lysyl)-L-glutamate aminotransferase (EC 2.6.1.118). Genes: lysJ (HC235_04990, A0A7L4P9G6)
  [amino-group carrier protein]-C-terminal-gamma-(L-ornithyl)-L-glutamate + 2-oxoglutarate = [amino-group carrier protein]-C-terminal-gamma-(L-glutamyl-5-semialdehyde)-L-glutamate + L-glutamate [RHEA:52672]
  [amino-group carrier protein]-C-terminal-gamma-(L-lysyl)-L-glutamate + 2-oxoglutarate = [amino-group carrier protein]-C-terminal-N-(1-carboxy-5-oxopentan-1-yl)-L-glutamine + L-glutamate [RHEA:41952]
